A KEGG organism pathway
Organism: Demequina sediminis (Prokaryotes > Bacteria > Actinomycetota > Demequina)
Projected from a reference pathway through KEGG orthologs, so not all of it need apply to this organism.

[Reactions]
* di-trans,poly-cis-Undecaprenyl diphosphate => di-trans,poly-cis-Undecaprenyl phosphate. di-trans,poly-cis-Undecaprenyl diphosphate + H2O <=> di-trans,poly-cis-Undecaprenyl phosphate + Orthophosphate (R05627, EC 3.6.1.27). Catalysed by undecaprenyl-diphosphatase: uppP2 (GCM25873_09900).
* UDP-N-acetyl-D-glucosamine + di-trans,poly-cis-Undecaprenyl phosphate => N-Acetyl-alpha-D-glucosaminyl-diphospho-ditrans,octacis-undecaprenol. UDP-N-acetyl-D-glucosamine + di-trans,poly-cis-Undecaprenyl phosphate <=> N-Acetyl-alpha-D-glucosaminyl-diphospho-ditrans,octacis-undecaprenol + UMP (R12859, EC 2.7.8.33). Catalysed by UDP-GlcNAc:undecaprenyl-phosphate/decaprenyl-phosphate GlcNAc-1-phosphate transferase: GCM25873_00960.
* N-Acetyl-alpha-D-glucosaminyl-diphospho-ditrans,octacis-undecaprenol + UDP-N-acetyl-D-mannosamine => N-Acetyl-beta-D-mannosaminyl-(1->4)-N-acetyl-alpha-D-glucosaminyl-diphospho-ditrans,octacis-undecaprenol. UDP-N-acetyl-D-mannosamine + N-Acetyl-alpha-D-glucosaminyl-diphospho-ditrans,octacis-undecaprenol <=> N-Acetyl-beta-D-mannosaminyl-(1->4)-N-acetyl-alpha-D-glucosaminyl-diphospho-ditrans,octacis-undecaprenol + UDP (R06129, EC 2.4.1.187). Catalysed by N-acetylglucosaminyldiphosphoundecaprenol N-acetyl-beta-D-mannosaminyltransferase: wecB (GCM25873_18350).

[Compounds on the reference map, across all species]
UDP-N-acetyl-alpha-D-glucosamine; Choline; D-Alanine; CDP-choline; Phosphatidylglycerol; CDP-glycerol; Choline phosphate; 1,2-Diacyl-sn-glycerol; CDP-ribitol; di-trans,poly-cis-Undecaprenyl diphosphate; UDP-2-acetamido-4-dehydro-2,6-dideoxyglucose; di-trans,poly-cis-Undecaprenyl phosphate; N-Acetyl-beta-D-mannosaminyl-(1->4)-N-acetyl-alpha-D-glucosaminyl-diphospho-ditrans,octacis-undecaprenol; UDP-D-glucose; UDP-D-galactose; UDP-N-acetyl-D-glucosamine; UDP-N-acetyl-D-galactosamine; UDP-N-acetyl-D-mannosamine; beta-GlcNAc-P-undecaprenol; N-Acetyl-alpha-D-glucosaminyl-diphospho-ditrans,octacis-undecaprenol; 4-O-[(2R)-1-Glycerophospho]-N-acetyl-beta-D-mannosaminyl-(1->4)-N-acetyl-alpha-D-glucosaminyl-diphospho-ditrans,octacis-undecaprenol; PolyGroP-WTA; alpha-Glycosylated WTA; Und-PP-GlcNAc-ManNAc-GroP-RboP; PolyRboP-WTA; beta-Glycosylated WTA; (Ala)1 (Glc)1 (GlcNAc)1 (Gro)1 (ManNAc)1 (Rib-ol)2 (*)1 (P)3 (PP-Und)1; (GlcNAc)1 (Gro)2 (ManNAc)1 (P)2 (PP-Und)1; (GlcNAc)1 (Gro)2 (ManNAc)1 (Rib-ol)1 (*)1 (P)3 (PP-Und)1; alpha-O-GlcNAcylated WTA; (Ala)1 (GlcNAc)2 (Gro)2 (ManNAc)1 (Rib-ol)1 (*)1 (P)3 (PP-Und)1; beta-O-GlcNAcylated WTA; (Ala)1 (GlcNAc)2 (Gro)2 (ManNAc)1 (Rib-ol)1 (*)1 (P)3 (PP-Und)1; (GlcNAc)2 (Gro)2 (ManNAc)1 (Rib-ol)1 (*)1 (P)3 (PP-Und)1; (Ala)1 (GlcNAc)2 (Gro)2 (ManNAc)1 (Rib-ol)1 (*)1 (P)3 (PP-Und)1; (Ala)1 (Glc)1 (GlcNAc)1 (Gro)2 (ManNAc)1 (*)1 (P)2 (PP-Und)1; beta-Glc-DAG; Glc2-DAG; GroP-Glc2DAG; Polyglycerolphosphate lipoteichoic acid; (DAG)1 (Glc)2 (GlcNAc)1 (Gro)2 (*)1 (P)2; (Ala)1 (DAG)1 (Glc)2 (GlcNAc)1 (Gro)2 (*)1 (P)2; alpha-Glc-DAG; GalGlc-DAG; GroP-Gal-Glc-DAG; Polyglycerolphosphate lipoteichoic acid; Und-P-Gal; (DAG)1 (Gal)2 (Glc)1 (Gro)2 (*)1 (P)2; (Ala)1 (DAG)1 (Gal)2 (Glc)1 (Gro)2 (*)1 (P)2; UDP-AATGal; (FucNAc4N)1 (PP-Und)1; (FucNAc4N)1 (Glc)1 (PP-Und)1; (FucNAc4N)1 (Glc)1 (Rib-ol)1 (P)1 (PP-Und)1; (FucNAc4N)1 (GalNAc)1 (Glc)1 (Rib-ol)1 (P)1 (PP-Und)1; (FucNAc4N)1 (GalNAc)2 (Glc)1 (Rib-ol)1 (P)1 (PP-Und)1; (Cho)1 (FucNAc4N)1 (GalNAc)2 (Glc)1 (Rib-ol)1 (P)2 (PP-Und)1; (Cho)2 (FucNAc4N)1 (GalNAc)2 (Glc)1 (Rib-ol)1 (P)3 (PP-Und)1; (Cho)4 (FucNAc4N)2 (GalNAc)4 (Glc)2 (Rib-ol)2 (*)1 (P)6 (PP-Und)1; (Cho)4 (DAG)1 (FucNAc4N)2 (GalNAc)4 (Glc)3 (Rib-ol)2 (*)1 (P)6

The pathway described above: Teichoic acid biosynthesis - Demequina sediminis
KEGG pathway dss00552
Class: Metabolism > Glycan biosynthesis and metabolism

Teichoic acids (TAs) are a class of cell surface glycopolymers found in the cell wall of Gram-positive bacteria. They are anionic polymers consisting of glycerol phosphate (GroP) or ribitol phosphate (RboP) repeat units linked by phosphodiester bonds. There are two types of teichoic acids: wall teichoic acid (WTA), which is attached to peptidoglycan by a disaccharide linkage unit, and lipoteichoic acid (LTA), which is attached to the plasma membrane by the Glc-DAG anchor. The repat units of both WTA and LTA may further be modified by glycosyl residues and/or D-alanine esters, generating structural variations.

[Related pathways]
* Glycerolipid metabolism; Terpenoid backbone biosynthesis
